L-homocysteine biosynthesis in Methylocystis bryophila

Class: Amino-acid biosynthesis. Proteins placed by automatic annotation (unreviewed entries).

Sub-pathway: L-homocysteine from S-adenosyl-L-homocysteine
Step 1 of 1: adenosylhomocysteinase (EC 3.13.2.1). Genes: ahcY (B1812_20060, A0A1W6MZK9)
  S-adenosyl-L-homocysteine + H2O = L-homocysteine + adenosine [RHEA:21708]
